L-methionine biosynthesis via de novo pathway in Prevotella vespertina

Class: Amino-acid biosynthesis. Proteins placed by automatic annotation (unreviewed entries).

Sub-pathway: L-homoserine from L-aspartate
Step 1 of 3: aspartate kinase (EC 2.7.2.4). Genes: F0475_01925 (A0A7C9HEN5)
  L-aspartate + ATP = 4-phospho-L-aspartate + ADP [RHEA:23776]
Step 1 of 3: aspartate kinase (EC 2.7.2.4); homoserine dehydrogenase (EC 1.1.1.3). Genes: thrA (F0475_06425, A0A7C9MD60)
  L-aspartate + ATP = 4-phospho-L-aspartate + ADP [RHEA:23776]
  L-homoserine + NAD(+) = L-aspartate 4-semialdehyde + NADH + H(+) [RHEA:15757]
  L-homoserine + NADP(+) = L-aspartate 4-semialdehyde + NADPH + H(+) [RHEA:15761]
Step 2 of 3: aspartate-semialdehyde dehydrogenase (EC 1.2.1.11). Genes: asd (F0475_09630, A0A7C9LCL6)
  L-aspartate 4-semialdehyde + phosphate + NADP(+) = 4-phospho-L-aspartate + NADPH + H(+) [RHEA:24284]

Sub-pathway: L-methionine from L-homocysteine (MetH route)
Step 1 of 1: methionine synthase (EC 2.1.1.13). Genes: metH (F0475_06620, A0A7C9LTJ0)
  (6S)-5-methyl-5,6,7,8-tetrahydrofolate + L-homocysteine = (6S)-5,6,7,8-tetrahydrofolate + L-methionine [RHEA:11172]

Sub-pathway: O-acetyl-L-homoserine from L-homoserine
Step 1 of 1: homoserine O-acetyltransferase (EC 2.3.1.31). Genes: metA (F0475_09275, A0A7C9HR62)
  L-homoserine + acetyl-CoA = O-acetyl-L-homoserine + CoA [RHEA:13701]
